Regulon: Lus10031281.g targets (part 1 of 2)
Species: Linum usitatissimum
Database: PlantRegMap
Method: promoter scan with the factor's binding motif, no further support

Genes with the motif in their promoter (2815):
Lus10000009.g, Lus10000013.g, Lus10000029.g, Lus10000049.g, Lus10000061.g, Lus10000146.g, Lus10000223.g, Lus10000235.g, Lus10000311.g, Lus10000323.g, Lus10000386.g, Lus10000400.g, Lus10000440.g, Lus10000531.g, Lus10000544.g, Lus10000549.g, Lus10000590.g, Lus10000596.g, Lus10000679.g, Lus10000688.g, Lus10000703.g, Lus10000724.g, Lus10000761.g, Lus10000767.g, Lus10000788.g,
Lus10000798.g, Lus10000804.g, Lus10000813.g, Lus10000819.g, Lus10000822.g, Lus10000843.g, Lus10000844.g, Lus10000863.g, Lus10000872.g, Lus10000885.g, Lus10000896.g, Lus10000898.g, Lus10000910.g, Lus10000957.g, Lus10000959.g, Lus10000986.g, Lus10001023.g, Lus10001048.g, Lus10001071.g, Lus10001098.g, Lus10001122.g, Lus10001123.g, Lus10001130.g, Lus10001210.g, Lus10001236.g,
Lus10001252.g, Lus10001257.g, Lus10001264.g, Lus10001269.g, Lus10001296.g, Lus10001299.g, Lus10001319.g, Lus10001359.g, Lus10001404.g, Lus10001441.g, Lus10001444.g, Lus10001493.g, Lus10001501.g, Lus10001563.g, Lus10001566.g, Lus10001570.g, Lus10001585.g, Lus10001591.g, Lus10001601.g, Lus10001624.g, Lus10001637.g, Lus10001643.g, Lus10001657.g, Lus10001683.g, Lus10001709.g,
Lus10001711.g, Lus10001716.g, Lus10001721.g, Lus10001725.g, Lus10001736.g, Lus10001761.g, Lus10001767.g, Lus10001781.g, Lus10001808.g, Lus10001818.g, Lus10001819.g, Lus10001859.g, Lus10001873.g, Lus10001879.g, Lus10001893.g, Lus10001894.g, Lus10001900.g, Lus10001988.g, Lus10001993.g, Lus10002001.g, Lus10002019.g, Lus10002023.g, Lus10002031.g, Lus10002078.g, Lus10002117.g,
Lus10002126.g, Lus10002151.g, Lus10002179.g, Lus10002187.g, Lus10002191.g, Lus10002241.g, Lus10002279.g, Lus10002312.g, Lus10002353.g, Lus10002363.g, Lus10002372.g, Lus10002378.g, Lus10002381.g, Lus10002384.g, Lus10002385.g, Lus10002400.g, Lus10002414.g, Lus10002422.g, Lus10002424.g, Lus10002510.g, Lus10002533.g, Lus10002537.g, Lus10002578.g, Lus10002580.g, Lus10002622.g,
Lus10002635.g, Lus10002651.g, Lus10002659.g, Lus10002668.g, Lus10002690.g, Lus10002739.g, Lus10002741.g, Lus10002753.g, Lus10002759.g, Lus10002781.g, Lus10002788.g, Lus10002797.g, Lus10002801.g, Lus10002812.g, Lus10002822.g, Lus10002837.g, Lus10002861.g, Lus10002891.g, Lus10002901.g, Lus10002927.g, Lus10002939.g, Lus10002962.g, Lus10002975.g, Lus10002991.g, Lus10003050.g,
Lus10003065.g, Lus10003070.g, Lus10003078.g, Lus10003100.g, Lus10003123.g, Lus10003131.g, Lus10003141.g, Lus10003152.g, Lus10003164.g, Lus10003179.g, Lus10003188.g, Lus10003212.g, Lus10003230.g, Lus10003236.g, Lus10003237.g, Lus10003259.g, Lus10003292.g, Lus10003297.g, Lus10003301.g, Lus10003309.g, Lus10003322.g, Lus10003326.g, Lus10003327.g, Lus10003354.g, Lus10003366.g,
Lus10003369.g, Lus10003407.g, Lus10003448.g, Lus10003512.g, Lus10003525.g, Lus10003539.g, Lus10003574.g, Lus10003578.g, Lus10003598.g, Lus10003659.g, Lus10003672.g, Lus10003686.g, Lus10003688.g, Lus10003707.g, Lus10003714.g, Lus10003740.g, Lus10003741.g, Lus10003742.g, Lus10003766.g, Lus10003803.g, Lus10003807.g, Lus10003819.g, Lus10003859.g, Lus10003867.g, Lus10003917.g,
Lus10003918.g, Lus10003926.g, Lus10003941.g, Lus10003945.g, Lus10003947.g, Lus10003982.g, Lus10003998.g, Lus10004015.g, Lus10004021.g, Lus10004039.g, Lus10004040.g, Lus10004060.g, Lus10004094.g, Lus10004095.g, Lus10004130.g, Lus10004135.g, Lus10004148.g, Lus10004154.g, Lus10004177.g, Lus10004183.g, Lus10004193.g, Lus10004216.g, Lus10004218.g, Lus10004223.g, Lus10004234.g,
Lus10004245.g, Lus10004251.g, Lus10004291.g, Lus10004318.g, Lus10004341.g, Lus10004362.g, Lus10004376.g, Lus10004392.g, Lus10004419.g, Lus10004436.g, Lus10004447.g, Lus10004458.g, Lus10004459.g, Lus10004461.g, Lus10004482.g, Lus10004483.g, Lus10004537.g, Lus10004543.g, Lus10004556.g, Lus10004571.g, Lus10004645.g, Lus10004674.g, Lus10004694.g, Lus10004703.g, Lus10004709.g,
Lus10004724.g, Lus10004732.g, Lus10004743.g, Lus10004751.g, Lus10004760.g, Lus10004766.g, Lus10004790.g, Lus10004791.g, Lus10004804.g, Lus10004842.g, Lus10004858.g, Lus10004864.g, Lus10004879.g, Lus10004886.g, Lus10004922.g, Lus10004949.g, Lus10004960.g, Lus10004962.g, Lus10004963.g, Lus10004965.g, Lus10004993.g, Lus10005033.g, Lus10005039.g, Lus10005045.g, Lus10005068.g,
Lus10005094.g, Lus10005107.g, Lus10005133.g, Lus10005138.g, Lus10005145.g, Lus10005148.g, Lus10005154.g, Lus10005169.g, Lus10005185.g, Lus10005187.g, Lus10005193.g, Lus10005195.g, Lus10005203.g, Lus10005213.g, Lus10005214.g, Lus10005226.g, Lus10005242.g, Lus10005244.g, Lus10005259.g, Lus10005268.g, Lus10005276.g, Lus10005279.g, Lus10005307.g, Lus10005332.g, Lus10005333.g,
Lus10005342.g, Lus10005349.g, Lus10005363.g, Lus10005389.g, Lus10005408.g, Lus10005430.g, Lus10005434.g, Lus10005459.g, Lus10005460.g, Lus10005461.g, Lus10005464.g, Lus10005480.g, Lus10005499.g, Lus10005500.g, Lus10005573.g, Lus10005574.g, Lus10005591.g, Lus10005624.g, Lus10005645.g, Lus10005646.g, Lus10005687.g, Lus10005701.g, Lus10005710.g, Lus10005711.g, Lus10005718.g,
Lus10005752.g, Lus10005753.g, Lus10005771.g, Lus10005798.g, Lus10005801.g, Lus10005815.g, Lus10005818.g, Lus10005826.g, Lus10005847.g, Lus10005858.g, Lus10005875.g, Lus10005888.g, Lus10005900.g, Lus10005940.g, Lus10005997.g, Lus10006000.g, Lus10006019.g, Lus10006037.g, Lus10006045.g, Lus10006049.g, Lus10006050.g, Lus10006066.g, Lus10006092.g, Lus10006113.g, Lus10006147.g,
Lus10006162.g, Lus10006200.g, Lus10006204.g, Lus10006210.g, Lus10006215.g, Lus10006247.g, Lus10006344.g, Lus10006345.g, Lus10006350.g, Lus10006351.g, Lus10006362.g, Lus10006365.g, Lus10006371.g, Lus10006387.g, Lus10006438.g, Lus10006441.g, Lus10006460.g, Lus10006471.g, Lus10006481.g, Lus10006487.g, Lus10006550.g, Lus10006571.g, Lus10006580.g, Lus10006590.g, Lus10006602.g,
Lus10006637.g, Lus10006640.g, Lus10006643.g, Lus10006664.g, Lus10006666.g, Lus10006670.g, Lus10006672.g, Lus10006697.g, Lus10006709.g, Lus10006759.g, Lus10006761.g, Lus10006775.g, Lus10006804.g, Lus10006842.g, Lus10006854.g, Lus10006874.g, Lus10006880.g, Lus10006958.g, Lus10006959.g, Lus10006980.g, Lus10007016.g, Lus10007021.g, Lus10007026.g, Lus10007029.g, Lus10007049.g,
Lus10007064.g, Lus10007076.g, Lus10007084.g, Lus10007087.g, Lus10007101.g, Lus10007123.g, Lus10007128.g, Lus10007139.g, Lus10007147.g, Lus10007160.g, Lus10007161.g, Lus10007195.g, Lus10007218.g, Lus10007228.g, Lus10007231.g, Lus10007240.g, Lus10007249.g, Lus10007253.g, Lus10007262.g, Lus10007272.g, Lus10007273.g, Lus10007279.g, Lus10007283.g, Lus10007290.g, Lus10007297.g,
Lus10007298.g, Lus10007309.g, Lus10007342.g, Lus10007345.g, Lus10007368.g, Lus10007377.g, Lus10007400.g, Lus10007401.g, Lus10007418.g, Lus10007420.g, Lus10007425.g, Lus10007437.g, Lus10007441.g, Lus10007494.g, Lus10007495.g, Lus10007496.g, Lus10007517.g, Lus10007528.g, Lus10007536.g, Lus10007563.g, Lus10007575.g, Lus10007581.g, Lus10007584.g, Lus10007595.g, Lus10007630.g,
Lus10007656.g, Lus10007671.g, Lus10007672.g, Lus10007682.g, Lus10007696.g, Lus10007704.g, Lus10007775.g, Lus10007797.g, Lus10007804.g, Lus10007805.g, Lus10007878.g, Lus10007906.g, Lus10007930.g, Lus10007934.g, Lus10007949.g, Lus10007954.g, Lus10007955.g, Lus10007961.g, Lus10007965.g, Lus10007975.g, Lus10007996.g, Lus10008000.g, Lus10008020.g, Lus10008069.g, Lus10008074.g,
Lus10008083.g, Lus10008114.g, Lus10008135.g, Lus10008136.g, Lus10008164.g, Lus10008166.g, Lus10008186.g, Lus10008212.g, Lus10008287.g, Lus10008289.g, Lus10008304.g, Lus10008308.g, Lus10008316.g, Lus10008339.g, Lus10008351.g, Lus10008363.g, Lus10008364.g, Lus10008372.g, Lus10008383.g, Lus10008400.g, Lus10008401.g, Lus10008420.g, Lus10008431.g, Lus10008443.g, Lus10008458.g,
Lus10008519.g, Lus10008521.g, Lus10008523.g, Lus10008524.g, Lus10008566.g, Lus10008567.g, Lus10008585.g, Lus10008629.g, Lus10008631.g, Lus10008668.g, Lus10008677.g, Lus10008689.g, Lus10008700.g, Lus10008704.g, Lus10008714.g, Lus10008718.g, Lus10008751.g, Lus10008760.g, Lus10008777.g, Lus10008787.g, Lus10008790.g, Lus10008803.g, Lus10008814.g, Lus10008821.g, Lus10008837.g,
Lus10008838.g, Lus10008843.g, Lus10008860.g, Lus10008866.g, Lus10008892.g, Lus10008927.g, Lus10008948.g, Lus10008981.g, Lus10009003.g, Lus10009076.g, Lus10009084.g, Lus10009103.g, Lus10009117.g, Lus10009127.g, Lus10009140.g, Lus10009158.g, Lus10009167.g, Lus10009168.g, Lus10009176.g, Lus10009212.g, Lus10009220.g, Lus10009222.g, Lus10009302.g, Lus10009309.g, Lus10009312.g,
Lus10009333.g, Lus10009355.g, Lus10009359.g, Lus10009360.g, Lus10009364.g, Lus10009370.g, Lus10009405.g, Lus10009410.g, Lus10009418.g, Lus10009423.g, Lus10009425.g, Lus10009451.g, Lus10009456.g, Lus10009465.g, Lus10009467.g, Lus10009472.g, Lus10009516.g, Lus10009533.g, Lus10009537.g, Lus10009557.g, Lus10009560.g, Lus10009598.g, Lus10009602.g, Lus10009615.g, Lus10009630.g,
Lus10009670.g, Lus10009683.g, Lus10009697.g, Lus10009699.g, Lus10009729.g, Lus10009755.g, Lus10009759.g, Lus10009767.g, Lus10009787.g, Lus10009801.g, Lus10009827.g, Lus10009841.g, Lus10009850.g, Lus10009855.g, Lus10009870.g, Lus10009886.g, Lus10009907.g, Lus10009921.g, Lus10009922.g, Lus10009931.g, Lus10009951.g, Lus10009959.g, Lus10009962.g, Lus10009988.g, Lus10010004.g,
Lus10010046.g, Lus10010102.g, Lus10010114.g, Lus10010151.g, Lus10010176.g, Lus10010182.g, Lus10010190.g, Lus10010205.g, Lus10010226.g, Lus10010229.g, Lus10010230.g, Lus10010249.g, Lus10010283.g, Lus10010284.g, Lus10010286.g, Lus10010335.g, Lus10010353.g, Lus10010392.g, Lus10010403.g, Lus10010411.g, Lus10010412.g, Lus10010414.g, Lus10010438.g, Lus10010458.g, Lus10010478.g,
Lus10010484.g, Lus10010498.g, Lus10010499.g, Lus10010503.g, Lus10010513.g, Lus10010549.g, Lus10010560.g, Lus10010561.g, Lus10010569.g, Lus10010589.g, Lus10010638.g, Lus10010640.g, Lus10010650.g, Lus10010656.g, Lus10010678.g, Lus10010693.g, Lus10010704.g, Lus10010709.g, Lus10010716.g, Lus10010728.g, Lus10010735.g, Lus10010737.g, Lus10010741.g, Lus10010756.g, Lus10010769.g,
Lus10010781.g, Lus10010820.g, Lus10010830.g, Lus10010867.g, Lus10010877.g, Lus10010946.g, Lus10010960.g, Lus10011013.g, Lus10011016.g, Lus10011030.g, Lus10011054.g, Lus10011059.g, Lus10011068.g, Lus10011076.g, Lus10011084.g, Lus10011098.g, Lus10011118.g, Lus10011123.g, Lus10011142.g, Lus10011155.g, Lus10011158.g, Lus10011165.g, Lus10011179.g, Lus10011182.g, Lus10011185.g,
Lus10011204.g, Lus10011215.g, Lus10011216.g, Lus10011235.g, Lus10011237.g, Lus10011245.g, Lus10011252.g, Lus10011282.g, Lus10011290.g, Lus10011297.g, Lus10011300.g, Lus10011301.g, Lus10011303.g, Lus10011355.g, Lus10011411.g, Lus10011442.g, Lus10011458.g, Lus10011479.g, Lus10011483.g, Lus10011487.g, Lus10011492.g, Lus10011494.g, Lus10011496.g, Lus10011502.g, Lus10011510.g,
Lus10011538.g, Lus10011539.g, Lus10011543.g, Lus10011554.g, Lus10011575.g, Lus10011600.g, Lus10011606.g, Lus10011608.g, Lus10011609.g, Lus10011623.g, Lus10011679.g, Lus10011681.g, Lus10011684.g, Lus10011699.g, Lus10011709.g, Lus10011715.g, Lus10011733.g, Lus10011760.g, Lus10011785.g, Lus10011797.g, Lus10011812.g, Lus10011832.g, Lus10011839.g, Lus10011850.g, Lus10011851.g,
Lus10011856.g, Lus10011857.g, Lus10011858.g, Lus10011902.g, Lus10011903.g, Lus10011918.g, Lus10011931.g, Lus10011934.g, Lus10011935.g, Lus10011967.g, Lus10011974.g, Lus10011993.g, Lus10012033.g, Lus10012143.g, Lus10012150.g, Lus10012171.g, Lus10012215.g, Lus10012220.g, Lus10012231.g, Lus10012286.g, Lus10012297.g, Lus10012334.g, Lus10012341.g, Lus10012344.g, Lus10012465.g,
Lus10012484.g, Lus10012491.g, Lus10012577.g, Lus10012590.g, Lus10012609.g, Lus10012613.g, Lus10012658.g, Lus10012659.g, Lus10012667.g, Lus10012678.g, Lus10012684.g, Lus10012703.g, Lus10012704.g, Lus10012722.g, Lus10012735.g, Lus10012750.g, Lus10012775.g, Lus10012777.g, Lus10012783.g, Lus10012788.g, Lus10012797.g, Lus10012806.g, Lus10012808.g, Lus10012809.g, Lus10012827.g,
Lus10012834.g, Lus10012835.g, Lus10012847.g, Lus10012879.g, Lus10012880.g, Lus10012896.g, Lus10012911.g, Lus10012944.g, Lus10012946.g, Lus10013015.g, Lus10013024.g, Lus10013044.g, Lus10013072.g, Lus10013116.g, Lus10013138.g, Lus10013152.g, Lus10013191.g, Lus10013195.g, Lus10013210.g, Lus10013251.g, Lus10013279.g, Lus10013282.g, Lus10013287.g, Lus10013288.g, Lus10013302.g,
Lus10013303.g, Lus10013313.g, Lus10013325.g, Lus10013331.g, Lus10013350.g, Lus10013355.g, Lus10013365.g, Lus10013391.g, Lus10013414.g, Lus10013435.g, Lus10013438.g, Lus10013446.g, Lus10013459.g, Lus10013488.g, Lus10013490.g, Lus10013491.g, Lus10013492.g, Lus10013495.g, Lus10013503.g, Lus10013519.g, Lus10013546.g, Lus10013594.g, Lus10013597.g, Lus10013599.g, Lus10013679.g,
Lus10013685.g, Lus10013705.g, Lus10013741.g, Lus10013742.g, Lus10013757.g, Lus10013793.g, Lus10013805.g, Lus10013808.g, Lus10013814.g, Lus10013817.g, Lus10013850.g, Lus10013856.g, Lus10013874.g, Lus10013882.g, Lus10013886.g, Lus10013893.g, Lus10013894.g, Lus10013909.g, Lus10013931.g, Lus10013938.g, Lus10013940.g, Lus10013941.g, Lus10013945.g, Lus10013956.g, Lus10013959.g,
Lus10014001.g, Lus10014004.g, Lus10014005.g, Lus10014016.g, Lus10014037.g, Lus10014038.g, Lus10014045.g, Lus10014057.g, Lus10014060.g, Lus10014074.g, Lus10014081.g, Lus10014082.g, Lus10014090.g, Lus10014098.g, Lus10014104.g, Lus10014125.g, Lus10014129.g, Lus10014146.g, Lus10014154.g, Lus10014157.g, Lus10014160.g, Lus10014163.g, Lus10014170.g, Lus10014179.g, Lus10014223.g,
Lus10014262.g, Lus10014302.g, Lus10014309.g, Lus10014310.g, Lus10014320.g, Lus10014324.g, Lus10014331.g, Lus10014343.g, Lus10014373.g, Lus10014375.g, Lus10014376.g, Lus10014378.g, Lus10014402.g, Lus10014421.g, Lus10014444.g, Lus10014445.g, Lus10014464.g, Lus10014506.g, Lus10014527.g, Lus10014537.g, Lus10014552.g, Lus10014553.g, Lus10014562.g, Lus10014571.g, Lus10014582.g,
Lus10014601.g, Lus10014602.g, Lus10014623.g, Lus10014686.g, Lus10014696.g, Lus10014700.g, Lus10014716.g, Lus10014739.g, Lus10014751.g, Lus10014757.g, Lus10014779.g, Lus10014783.g, Lus10014804.g, Lus10014812.g, Lus10014818.g, Lus10014822.g, Lus10014827.g, Lus10014840.g, Lus10014852.g, Lus10014882.g, Lus10014887.g, Lus10014890.g, Lus10014902.g, Lus10014919.g, Lus10014920.g,
Lus10014965.g, Lus10014969.g, Lus10014993.g, Lus10014996.g, Lus10015001.g, Lus10015007.g, Lus10015009.g, Lus10015024.g, Lus10015046.g, Lus10015050.g, Lus10015098.g, Lus10015108.g, Lus10015125.g, Lus10015135.g, Lus10015145.g, Lus10015162.g, Lus10015164.g, Lus10015184.g, Lus10015186.g, Lus10015198.g, Lus10015200.g, Lus10015251.g, Lus10015298.g, Lus10015303.g, Lus10015318.g,
Lus10015326.g, Lus10015362.g, Lus10015366.g, Lus10015375.g, Lus10015378.g, Lus10015387.g, Lus10015392.g, Lus10015404.g, Lus10015425.g, Lus10015428.g, Lus10015431.g, Lus10015435.g, Lus10015443.g, Lus10015444.g, Lus10015481.g, Lus10015482.g, Lus10015512.g, Lus10015521.g, Lus10015522.g, Lus10015525.g, Lus10015530.g, Lus10015535.g, Lus10015552.g, Lus10015576.g, Lus10015580.g,
Lus10015581.g, Lus10015614.g, Lus10015616.g, Lus10015619.g, Lus10015622.g, Lus10015657.g, Lus10015783.g, Lus10015819.g, Lus10015846.g, Lus10015853.g, Lus10015876.g, Lus10015903.g, Lus10015921.g, Lus10015929.g, Lus10015968.g, Lus10015979.g, Lus10015997.g, Lus10016038.g, Lus10016039.g, Lus10016042.g, Lus10016047.g, Lus10016054.g, Lus10016056.g, Lus10016062.g, Lus10016074.g,
Lus10016104.g, Lus10016105.g, Lus10016106.g, Lus10016115.g, Lus10016130.g, Lus10016180.g, Lus10016183.g, Lus10016185.g, Lus10016208.g, Lus10016241.g, Lus10016253.g, Lus10016254.g, Lus10016256.g, Lus10016261.g, Lus10016306.g, Lus10016323.g, Lus10016346.g, Lus10016364.g, Lus10016419.g, Lus10016424.g, Lus10016454.g, Lus10016498.g, Lus10016515.g, Lus10016531.g, Lus10016548.g,
Lus10016554.g, Lus10016568.g, Lus10016573.g, Lus10016585.g, Lus10016601.g, Lus10016602.g, Lus10016603.g, Lus10016621.g, Lus10016638.g, Lus10016640.g, Lus10016646.g, Lus10016650.g, Lus10016661.g, Lus10016742.g, Lus10016750.g, Lus10016757.g, Lus10016786.g, Lus10016790.g, Lus10016846.g, Lus10016872.g, Lus10016900.g, Lus10016910.g, Lus10016921.g, Lus10016939.g, Lus10016943.g,
Lus10016946.g, Lus10016969.g, Lus10016979.g, Lus10016997.g, Lus10017014.g, Lus10017051.g, Lus10017053.g, Lus10017065.g, Lus10017087.g, Lus10017119.g, Lus10017133.g, Lus10017134.g, Lus10017163.g, Lus10017165.g, Lus10017171.g, Lus10017224.g, Lus10017244.g, Lus10017246.g, Lus10017253.g, Lus10017283.g, Lus10017293.g, Lus10017315.g, Lus10017336.g, Lus10017337.g, Lus10017343.g,
Lus10017344.g, Lus10017373.g, Lus10017391.g, Lus10017399.g, Lus10017438.g, Lus10017440.g, Lus10017457.g, Lus10017476.g, Lus10017502.g, Lus10017513.g, Lus10017522.g, Lus10017523.g, Lus10017524.g, Lus10017527.g, Lus10017540.g, Lus10017551.g, Lus10017557.g, Lus10017564.g, Lus10017566.g, Lus10017579.g, Lus10017595.g, Lus10017600.g, Lus10017612.g, Lus10017629.g, Lus10017639.g,
Lus10017641.g, Lus10017706.g, Lus10017708.g, Lus10017719.g, Lus10017723.g, Lus10017740.g, Lus10017769.g, Lus10017789.g, Lus10017850.g, Lus10017857.g, Lus10017876.g, Lus10017888.g, Lus10017898.g, Lus10017903.g, Lus10017911.g, Lus10017926.g, Lus10017938.g, Lus10017958.g, Lus10017992.g, Lus10018043.g, Lus10018097.g, Lus10018104.g, Lus10018120.g, Lus10018122.g, Lus10018133.g,
Lus10018151.g, Lus10018190.g, Lus10018195.g, Lus10018236.g, Lus10018237.g, Lus10018246.g, Lus10018247.g, Lus10018310.g, Lus10018319.g, Lus10018337.g, Lus10018402.g, Lus10018404.g, Lus10018419.g, Lus10018435.g, Lus10018448.g, Lus10018454.g, Lus10018470.g, Lus10018477.g, Lus10018485.g, Lus10018504.g, Lus10018516.g, Lus10018521.g, Lus10018522.g, Lus10018532.g, Lus10018533.g,
Lus10018546.g, Lus10018560.g, Lus10018651.g, Lus10018678.g, Lus10018699.g, Lus10018704.g, Lus10018722.g, Lus10018723.g, Lus10018724.g, Lus10018725.g, Lus10018728.g, Lus10018731.g, Lus10018745.g, Lus10018769.g, Lus10018791.g, Lus10018818.g, Lus10018819.g, Lus10018830.g, Lus10018850.g, Lus10018877.g, Lus10018894.g, Lus10018899.g, Lus10018905.g, Lus10018944.g, Lus10018950.g,
Lus10018959.g, Lus10019008.g, Lus10019011.g, Lus10019020.g, Lus10019029.g, Lus10019056.g, Lus10019068.g, Lus10019122.g, Lus10019127.g, Lus10019130.g, Lus10019150.g, Lus10019155.g, Lus10019187.g, Lus10019192.g, Lus10019200.g, Lus10019225.g, Lus10019233.g, Lus10019277.g, Lus10019280.g, Lus10019281.g, Lus10019284.g, Lus10019287.g, Lus10019310.g, Lus10019322.g, Lus10019323.g,
Lus10019334.g, Lus10019351.g, Lus10019352.g, Lus10019355.g, Lus10019359.g, Lus10019360.g, Lus10019391.g, Lus10019397.g, Lus10019417.g, Lus10019418.g, Lus10019471.g, Lus10019475.g, Lus10019476.g, Lus10019489.g, Lus10019505.g, Lus10019527.g, Lus10019538.g, Lus10019551.g, Lus10019568.g, Lus10019578.g, Lus10019596.g, Lus10019627.g, Lus10019651.g, Lus10019667.g, Lus10019678.g,
Lus10019706.g, Lus10019709.g, Lus10019712.g, Lus10019719.g, Lus10019726.g, Lus10019741.g, Lus10019756.g, Lus10019783.g, Lus10019784.g, Lus10019789.g, Lus10019792.g, Lus10019804.g, Lus10019805.g, Lus10019807.g, Lus10019811.g, Lus10019827.g, Lus10019833.g, Lus10019841.g, Lus10019844.g, Lus10019855.g, Lus10019867.g, Lus10019879.g, Lus10019882.g, Lus10019885.g, Lus10019897.g,
Lus10019923.g, Lus10019936.g, Lus10019953.g, Lus10019975.g, Lus10019976.g, Lus10020048.g, Lus10020068.g, Lus10020086.g, Lus10020131.g, Lus10020132.g, Lus10020140.g, Lus10020157.g, Lus10020163.g, Lus10020186.g, Lus10020194.g, Lus10020195.g, Lus10020196.g, Lus10020210.g, Lus10020220.g, Lus10020226.g, Lus10020245.g, Lus10020267.g, Lus10020279.g, Lus10020320.g, Lus10020334.g,
Lus10020337.g, Lus10020352.g, Lus10020357.g, Lus10020362.g, Lus10020373.g, Lus10020385.g, Lus10020411.g, Lus10020415.g, Lus10020419.g, Lus10020435.g, Lus10020456.g, Lus10020459.g, Lus10020461.g, Lus10020463.g, Lus10020471.g, Lus10020488.g, Lus10020489.g, Lus10020515.g, Lus10020516.g, Lus10020561.g, Lus10020564.g, Lus10020572.g, Lus10020622.g, Lus10020625.g, Lus10020628.g,
Lus10020632.g, Lus10020642.g, Lus10020659.g, Lus10020665.g, Lus10020673.g, Lus10020687.g, Lus10020727.g, Lus10020740.g, Lus10020772.g, Lus10020805.g, Lus10020808.g, Lus10020826.g, Lus10020832.g, Lus10020847.g, Lus10020867.g, Lus10020873.g, Lus10020886.g, Lus10020910.g, Lus10020921.g, Lus10020926.g, Lus10020935.g, Lus10020937.g, Lus10020942.g, Lus10021005.g, Lus10021025.g,
Lus10021034.g, Lus10021052.g, Lus10021067.g, Lus10021089.g, Lus10021090.g, Lus10021122.g, Lus10021175.g, Lus10021184.g, Lus10021189.g, Lus10021198.g, Lus10021235.g, Lus10021236.g, Lus10021253.g, Lus10021303.g, Lus10021306.g, Lus10021310.g, Lus10021320.g, Lus10021338.g, Lus10021409.g, Lus10021410.g, Lus10021411.g, Lus10021412.g, Lus10021416.g, Lus10021417.g, Lus10021432.g,
Lus10021448.g, Lus10021450.g, Lus10021451.g, Lus10021474.g, Lus10021494.g, Lus10021495.g, Lus10021499.g, Lus10021564.g, Lus10021567.g, Lus10021609.g, Lus10021637.g, Lus10021642.g, Lus10021664.g, Lus10021671.g, Lus10021707.g, Lus10021721.g, Lus10021804.g, Lus10021808.g, Lus10021895.g, Lus10021903.g, Lus10021924.g, Lus10021925.g, Lus10021935.g, Lus10021941.g, Lus10021946.g,
Lus10021947.g, Lus10021965.g, Lus10021974.g, Lus10022014.g, Lus10022021.g, Lus10022034.g, Lus10022038.g, Lus10022054.g, Lus10022056.g, Lus10022073.g, Lus10022076.g, Lus10022080.g, Lus10022081.g, Lus10022098.g, Lus10022109.g, Lus10022130.g, Lus10022148.g, Lus10022161.g, Lus10022178.g, Lus10022196.g, Lus10022214.g, Lus10022222.g, Lus10022230.g, Lus10022253.g, Lus10022287.g,
Lus10022292.g, Lus10022333.g, Lus10022355.g, Lus10022362.g, Lus10022366.g, Lus10022396.g, Lus10022406.g, Lus10022411.g, Lus10022415.g, Lus10022453.g, Lus10022480.g, Lus10022522.g, Lus10022542.g, Lus10022552.g, Lus10022564.g, Lus10022587.g, Lus10022594.g, Lus10022627.g, Lus10022649.g, Lus10022658.g, Lus10022673.g, Lus10022680.g, Lus10022688.g, Lus10022712.g, Lus10022718.g
